Organism: Lotus japonicus
Source: MapMan bin assignment (PLAZA 5.0)

Genes assigned to this bin (4):
Lj3g0021581, Lj5g0011508, LjContig00430g0026017, LjContig00564g0014208

MapMan bin: RNA biosynthesis > RNA polymerase II-dependent transcription > transcription initiation > TATA box-binding protein (TBP) regulation > NC2 regulator heterodimer > component alpha
Identifier: 15.3.3.6.1.1
Parent bin: RNA biosynthesis > RNA polymerase II-dependent transcription > transcription initiation > TATA box-binding protein (TBP) regulation > NC2 regulator heterodimer
